One subsystem of AGORA2 Anaerostipes hadrus ERR2221197, a genome-scale metabolic model of Anaerostipes hadrus ERR2221197, version 2.01: 9 reactions and 12 genes.

1. 3,4-Dihydroxy-2-butanone-4-phosphate synthase, EC 4.1.99.12
   D-ribulose 5-phosphate(2-) -> 3,4-dihydroxy-2-butanone 4-phosphate + Formate + H+  (cytosol)
   Genes: (ERR2221197.contigs.RAST.CDS.1511 or ERR2221197.contigs.RAST.CDS.705 or ERR2221197.contigs.RAST.CDS.897) and (ERR2221197.contigs.RAST.CDS.897 or ERR2221197.contigs.RAST.CDS.1511 or ERR2221197.contigs.RAST.CDS.705)
   MetaNetX MNXR26412

2. riboflavin synthase, EC 2.5.1.9
   4-(1-D-Ribitylamino)-5-aminouracil + 3,4-dihydroxy-2-butanone 4-phosphate -> 6,7-Dimethyl-8-(1-D-ribityl)lumazine + 2 H2O + phosphate  (cytosol)
   Genes: ERR2221197.contigs.RAST.CDS.1510
   MetaNetX MNXR82301

3. riboflavin synthase, EC 2.5.1.9
   2 6,7-Dimethyl-8-(1-D-ribityl)lumazine -> 4-(1-D-Ribitylamino)-5-aminouracil + Riboflavin  (cytosol)
   Genes: ERR2221197.contigs.RAST.CDS.1512
   MetaNetX MNXR84099

4. Riboflavin Kinase, EC 2.7.1.26
   ATP + Riboflavin -> ADP + FMN + H+  (cytosol)
   Genes: ERR2221197.contigs.RAST.CDS.1270 and ERR2221197.contigs.RAST.CDS.1270
   KEGG R00549; MetaNetX MNXR103429

5. FMN Adenylyltransferase, EC 2.7.7.2
   ATP + FMN + H+ -> FAD + Diphosphate  (cytosol)
   Genes: ERR2221197.contigs.RAST.CDS.1270 and ERR2221197.contigs.RAST.CDS.1270
   Rhea 17240; KEGG R00161; MetaNetX MNXR95501

6. GTP cyclohydrolase II, EC 3.5.4.25
   GTP + 3 H2O -> 2,5-Diamino-6-hydroxy-4-(5-phosphoribosylamino)-pyrimidine + Formate + 2 H+ + Diphosphate  (cytosol)
   Genes: ERR2221197.contigs.RAST.CDS.705 or ERR2221197.contigs.RAST.CDS.1511 or ERR2221197.contigs.RAST.CDS.897
   MetaNetX MNXR2835

7. diaminohydroxyphosphoribosylaminopyrimidine deaminase, EC 3.5.4.26
   2,5-Diamino-6-hydroxy-4-(5-phosphoribosylamino)-pyrimidine + H2O + H+ -> 5-Amino-6-(5-phosphoribosylamino)uracil + Ammonium  (cytosol)
   Genes: ERR2221197.contigs.RAST.CDS.1513 and ERR2221197.contigs.RAST.CDS.1513
   MetaNetX MNXR82287

8. 5-amino-6-(5-phosphoribosylamino)uracil reductase, EC 1.1.1.193
   5-Amino-6-(5-phosphoribosylamino)uracil + H+ + NADPH -> 5-Amino-6-(5-phosphoribitylamino)uracil + NADP+  (cytosol)
   Genes: ERR2221197.contigs.RAST.CDS.1513
   MetaNetX MNXR745

9. GTP diphosphokinase, EC 2.7.6.5
   ATP + GTP -> AMP + Guanosine 3-diphosphate 5-triphosphate + H+  (cytosol)
   Genes: ERR2221197.contigs.RAST.CDS.1786 or (ERR2221197.contigs.RAST.CDS.2302 or ERR2221197.contigs.RAST.CDS.494 or ERR2221197.contigs.RAST.CDS.775 or ERR2221197.contigs.RAST.CDS.421)
   MetaNetX MNXR69192

Subsystem: Vitamin B2 metabolism